Organism: Christiangramia salexigens. Proteins placed by automatic annotation (unreviewed entries).

Sub-pathway: nicotinate D-ribonucleotide from nicotinate
Step 1 of 1: nicotinate phosphoribosyltransferase (EC 6.3.4.21). Genes: LPB144_10925 (A0A1L3J6Y5)
  5-phospho-alpha-D-ribose 1-diphosphate + nicotinate + ATP + H2O = nicotinate beta-D-ribonucleotide + ADP + phosphate + diphosphate [RHEA:36163]

Sub-pathway: quinolinate from L-kynurenine
Step 1 of 3: kynurenine 3-monooxygenase (EC 1.14.13.9). Genes: kmo (LPB144_13010, A0A1L3J816)
  L-kynurenine + NADPH + O2 + H(+) = 3-hydroxy-L-kynurenine + NADP(+) + H2O [RHEA:20545]
Step 2 of 3: kynureninase (EC 3.7.1.3). Genes: kynU (LPB144_12975, A0A1L3J829)
  3-hydroxy-L-kynurenine + H2O = 3-hydroxyanthranilate + L-alanine + H(+) [RHEA:25143]
  L-kynurenine + H2O = anthranilate + L-alanine + H(+) [RHEA:16813]
Step 3 of 3: 3-hydroxyanthranilate 3,4-dioxygenase (EC 1.13.11.6). Genes: nbaC (LPB144_10040, A0A1L3J6G3)
  3-hydroxyanthranilate + O2 = (2Z,4Z)-2-amino-3-carboxymuconate 6-semialdehyde [RHEA:17953]

Sub-pathway: nicotinate D-ribonucleotide from quinolinate
Step 1 of 1: nicotinate-nucleotide diphosphorylase (carboxylating) (EC 2.4.2.19). Genes: LPB144_04400 (A0A1L3J3I7)
  nicotinate beta-D-ribonucleotide + CO2 + diphosphate = quinolinate + 5-phospho-alpha-D-ribose 1-diphosphate + 2 H(+) [RHEA:12733]

Sub-pathway: deamido-NAD(+) from nicotinate D-ribonucleotide
Step 1 of 1: nicotinate-nucleotide adenylyltransferase (EC 2.7.7.18). Genes: nadD (LPB144_09900, A0A1L3J6D9)
  nicotinate beta-D-ribonucleotide + ATP + H(+) = deamido-NAD(+) + diphosphate [RHEA:22860]

Sub-pathway: NAD(+) from deamido-NAD(+) (ammonia route)
Step 1 of 1: NAD(+) synthase (EC 6.3.1.5). Genes: LPB144_12715 (A0A1L3J7U3)
  deamido-NAD(+) + NH4(+) + ATP = AMP + diphosphate + NAD(+) + H(+) [RHEA:21188]

Pathway: NAD(+) biosynthesis (cofactor biosynthesis) in Christiangramia salexigens.
